Asparagine biosynthesis

Organism: Quercus suber
Source: Plant Reactome R-QSU-1119553; GO: obsolete L-asparagine biosynthetic process from oxaloacetate (GO:0019266)

Inferred computationally, by protein orthology, from the curated rice pathway; names of forms and residue numbers follow that pathway's proteins.

Part of: Amino acid biosynthesis

Steps (the source gives no order):

Step 1: Conversion of L-Glu to L-Asp
Reaction: L-Glu + OA => L-Asp + 2OG
Compartment: plastid stroma
Catalysed by: aspartate aminotransferase, L-aspartate:2-oxoglutarate transaminase activity (EC 2.6.1.1)
Where:
  L-Glu = L-glutamate(1-)
  OA = oxaloacetate(2-)
  L-Asp = L-aspartate(1-)
  2OG = 2-oxoglutarate(2-)
  aspartate aminotransferase = any of gene-CFP56_55225, gene-CFP56_44796, gene-CFP56_14747, Homologues of Aminotransferase
  Homologues of Aminotransferase = any of LOC112024944, LOC111986756
Follows, from another pathway: Asparaginase (in Asparagine degradation I)

Step 2: Formation of L-Asn catalyzed by asparagine synthase
Reaction: L-Gln + L-Asp + ATP + H2O => PPi + L-Glu + L-Asn + AMP
Compartment: cytosol
Catalysed by: gene-CFP56_48237, asparagine synthase (glutamine-hydrolyzing) activity (EC 6.3.5.4)
Where:
  L-Gln = L-glutamine zwitterion
  L-Asn = L-asparagine zwitterion
Follows, from another pathway: Aspartate aminotransferase (in Aspartate biosynthesis I)

Step 3: Formation of L-Asn catalyzed by aspartate-ammonia ligase
Reaction: L-Asp + NH3 + ATP => PPi + L-Asn + AMP
Compartment: cytosol
Catalysed by: gene-CFP56_48237, aspartate-ammonia ligase activity (EC 6.3.1.1)

Members (6): LOC111986756, LOC112024944, gene-CFP56_14747, gene-CFP56_44796, gene-CFP56_48237, gene-CFP56_55225